# Autophagy - yeast - Phanerochaete carnosa
KEGG pathway pco04138
Organism: Phanerochaete carnosa (Eukaryotes > Fungi > Basidiomycetes > Agaricomycetes)
Projected from a reference pathway through KEGG orthologs, so not all of it need apply to this organism.
Class: Cellular Processes > Transport and catabolism

Interactions and regulation (reference wiring, genes placed by orthology):
- Key: -> activation, -| inhibition, => induced expression, =| repressed expression, --- binding, -+- dissociation, ..> indirect effect, -/- lost interaction, ... state change.
- PHACADRAFT_247072 [KRAS]/PHACADRAFT_252796 [KRAS] -> PHACADRAFT_98884 [PKA]/PHACADRAFT_83533 [PKA]
- PHACADRAFT_98884 [PKA]/PHACADRAFT_83533 [PKA] -| PHACADRAFT_172785 [ULK2]; PHACADRAFT_30248 [ATG13] (phosphorylation, indirect effect)
- PHACADRAFT_30248 [ATG13] -> PHACADRAFT_95774 [ATG9]; PHACADRAFT_172785 [ULK2]; PHACADRAFT_116910 [ATG17]
- PHACADRAFT_172785 [ULK2] -> PHACADRAFT_95774 [ATG9]; PHACADRAFT_208868 [ATG2] (phosphorylation)
- PHACADRAFT_208868 [ATG2] -> PHACADRAFT_95774 [ATG9]; PHACADRAFT_172055 [WIPI1_2]
- PHACADRAFT_95774 [ATG9] --- PHACADRAFT_257941 [ATG27]; PHACADRAFT_139619 [ATG11]
- PHACADRAFT_95774 [ATG9] -> PHACADRAFT_172055 [WIPI1_2]
- PHACADRAFT_116910 [ATG17] -> PHACADRAFT_95774 [ATG9]
- PHACADRAFT_248390 [RAPTOR] --- PHACADRAFT_262011 [MTOR]
- PHACADRAFT_256107 [MLST8] --- PHACADRAFT_262011 [MTOR]
- the complex of PHACADRAFT_172785 [ULK2] + PHACADRAFT_248780 [SNF1] + PHACADRAFT_88772 [SAK1] -> PHACADRAFT_248780 [SNF1] (phosphorylation)
- PHACADRAFT_248780 [SNF1] -> PHACADRAFT_172785 [ULK2] (indirect effect)
- PHACADRAFT_130167 [ACTR2] group (PHACADRAFT_130167 [ACTR2], PHACADRAFT_139885 [ACTR3], PHACADRAFT_176763 [ARPC5], PHACADRAFT_250816 [ARPC4], PHACADRAFT_255781 [ARPC1A_B]) -> PHACADRAFT_139619 [ATG11]
- PHACADRAFT_254057 [SPT]/PHACADRAFT_254708 [SPT] -| the complex of PHACADRAFT_248390 [RAPTOR] + PHACADRAFT_262011 [MTOR] + PHACADRAFT_256107 [MLST8]
- the complex of PHACADRAFT_248390 [RAPTOR] + PHACADRAFT_262011 [MTOR] + PHACADRAFT_256107 [MLST8] -> PHACADRAFT_249400 [SCH9] (phosphorylation)
- the complex of PHACADRAFT_248390 [RAPTOR] + PHACADRAFT_262011 [MTOR] + PHACADRAFT_256107 [MLST8] -| PHACADRAFT_30248 [ATG13] (phosphorylation)
- PHACADRAFT_249400 [SCH9] -| PHACADRAFT_136458 [RIM15]
- the complex of PHACADRAFT_259100 [EIF2AK4] + PHACADRAFT_265207 [EIF2S1] + PHACADRAFT_248390 [RAPTOR] + PHACADRAFT_262011 [MTOR] + PHACADRAFT_256107 [MLST8] -| PHACADRAFT_259100 [EIF2AK4] (phosphorylation)
- PHACADRAFT_259100 [EIF2AK4] -> PHACADRAFT_265207 [EIF2S1] (phosphorylation)
- the complex of PHACADRAFT_120474 [IGBP1] + PHACADRAFT_248390 [RAPTOR] + PHACADRAFT_262011 [MTOR] + PHACADRAFT_256107 [MLST8] + PHACADRAFT_171678 [PPP2C] -> PHACADRAFT_120474 [IGBP1] (phosphorylation)
- PHACADRAFT_120474 [IGBP1] -> PHACADRAFT_171678 [PPP2C]
- PHACADRAFT_171678 [PPP2C] -| PHACADRAFT_172785 [ULK2] (dephosphorylation, indirect effect)
- PHACADRAFT_170338 [TIPRL] -| PHACADRAFT_120474 [IGBP1]
- PHACADRAFT_258506 [BECN] --- PHACADRAFT_192977 [PIK3C3]
- PHACADRAFT_192977 [PIK3C3] -> 1-Phosphatidyl-D-myo-inositol (phosphorylation)
- PHACADRAFT_145233 [IPMK] -| 1-Phosphatidyl-1D-myo-inositol 3-phosphate (indirect effect)
- 1-Phosphatidyl-1D-myo-inositol 3-phosphate -> PHACADRAFT_172055 [WIPI1_2]
- PHACADRAFT_183284 [PIK3R4] -> PHACADRAFT_192977 [PIK3C3]
- PHACADRAFT_208612 [MTMR6_7_8] -> 1-Phosphatidyl-1D-myo-inositol 3-phosphate (dephosphorylation)
- PHACADRAFT_205682 [IP6K] -| 1-Phosphatidyl-1D-myo-inositol 3-phosphate (indirect effect)
- PHACADRAFT_254465 [ATG7] -> PHACADRAFT_147683 [ATG12]; PHACADRAFT_256492 [GABARAP]
- PHACADRAFT_86031 [ATG10L] -> PHACADRAFT_147683 [ATG12]
- PHACADRAFT_257805 [ATG5] --- PHACADRAFT_147683 [ATG12]
- the complex of PHACADRAFT_147683 [ATG12] + PHACADRAFT_257805 [ATG5] -> PHACADRAFT_256492 [GABARAP] (indirect effect)
- the complex of PHACADRAFT_147683 [ATG12] + PHACADRAFT_257805 [ATG5] -> PHACADRAFT_258671 [ATG3]
- PHACADRAFT_258671 [ATG3] -> PHACADRAFT_256492 [GABARAP]
- PHACADRAFT_179659 [ATG4] -> PHACADRAFT_256492 [GABARAP]
- PHACADRAFT_179659 [ATG4] -| the complex of Phosphatidylethanolamine + PHACADRAFT_256492 [GABARAP]

Genes:
- PHACADRAFT_247072: hypothetical protein [K07827]
- PHACADRAFT_252796: hypothetical protein [K07827]
- PHACADRAFT_98884: hypothetical protein [K04345; EC 2.7.11.11]
- PHACADRAFT_83533: hypothetical protein [K04345; EC 2.7.11.11]
- PHACADRAFT_88772: hypothetical protein [K21157; EC 2.7.11.1]
- PHACADRAFT_248780: hypothetical protein [K12761; EC 2.7.11.1]
- PHACADRAFT_172785: hypothetical protein [K08269; EC 2.7.11.1]
- PHACADRAFT_30248: hypothetical protein [K08331]
- PHACADRAFT_116910: hypothetical protein [K08329]
- PHACADRAFT_95774: hypothetical protein [K17907]
- PHACADRAFT_208868: hypothetical protein [K17906]
- PHACADRAFT_172055: hypothetical protein [K17908]
- PHACADRAFT_257941: hypothetical protein [K21141]
- PHACADRAFT_139619: hypothetical protein [K08330]
- PHACADRAFT_130167: hypothetical protein [K17260]
- PHACADRAFT_139885: hypothetical protein [K18584]
- PHACADRAFT_255781: hypothetical protein [K05757]
- PHACADRAFT_250816: hypothetical protein [K05755]
- PHACADRAFT_176763: hypothetical protein [K05754]
- PHACADRAFT_249400: hypothetical protein [K19800; EC 2.7.11.1]
- PHACADRAFT_254057: hypothetical protein [K00654; EC 2.3.1.50]
- PHACADRAFT_254708: hypothetical protein [K00654; EC 2.3.1.50]
- PHACADRAFT_248390: hypothetical protein [K07204]
- PHACADRAFT_262011: hypothetical protein [K07203; EC 2.7.11.1]
- PHACADRAFT_256107: hypothetical protein [K08266]
- PHACADRAFT_120474: hypothetical protein [K17606]
- PHACADRAFT_171678: hypothetical protein [K04382; EC 3.1.3.16]
- PHACADRAFT_170338: hypothetical protein [K17607]
- PHACADRAFT_136458: hypothetical protein [K12767; EC 2.7.11.36]
- PHACADRAFT_259100: hypothetical protein [K16196; EC 2.7.11.1]
- PHACADRAFT_265207: hypothetical protein [K03237]
- PHACADRAFT_246803: hypothetical protein [K06655; EC 2.7.11.22]
- PHACADRAFT_97448: hypothetical protein [K21197]
- PHACADRAFT_256492: hypothetical protein [K08341]
- PHACADRAFT_258506: hypothetical protein [K08334]
- PHACADRAFT_183284: hypothetical protein [K08333; EC 2.7.11.1]
- PHACADRAFT_192977: hypothetical protein [K00914; EC 2.7.1.137]
- PHACADRAFT_145233: hypothetical protein [K00915; EC 2.7.1.140, 2.7.1.151]
- PHACADRAFT_205682: hypothetical protein [K07756; EC 2.7.4.21]
- PHACADRAFT_208612: hypothetical protein [K18083; EC 3.1.3.64, 3.1.3.95]
- PHACADRAFT_147683: hypothetical protein [K08336]
- PHACADRAFT_254465: hypothetical protein [K08337]
- PHACADRAFT_86031: hypothetical protein [K17888]
- PHACADRAFT_257805: hypothetical protein [K08339]
- PHACADRAFT_258671: hypothetical protein [K08343]
- PHACADRAFT_179659: hypothetical protein [K08342; EC 3.4.22.-]
- PHACADRAFT_254918: hypothetical protein [K08502]
- PHACADRAFT_119632: hypothetical protein [K08493]
- PHACADRAFT_124606: hypothetical protein [K08516]
- PHACADRAFT_250496: hypothetical protein [K06027; EC 3.6.4.6]
- PHACADRAFT_247478: hypothetical protein [K15296]
- PHACADRAFT_50904: hypothetical protein [K07897; EC 3.6.5.2]
- PHACADRAFT_247132: hypothetical protein [K07897; EC 3.6.5.2]
- PHACADRAFT_91851: hypothetical protein [K20195]
- PHACADRAFT_205018: hypothetical protein [K20179]
- PHACADRAFT_193129: hypothetical protein [K20180]
- PHACADRAFT_247665: hypothetical protein [K20181]
- PHACADRAFT_135052: hypothetical protein [K20182]
- PHACADRAFT_252272: hypothetical protein [K20177]
- PHACADRAFT_178770: hypothetical protein [K20177]
- PHACADRAFT_96976: hypothetical protein [K20178]
- PHACADRAFT_171437: hypothetical protein [K20183]
- PHACADRAFT_142974: hypothetical protein [K20184]
- PHACADRAFT_206282: hypothetical protein [K20184]
- PHACADRAFT_262057: hypothetical protein [K12479]
- PHACADRAFT_250062: hypothetical protein [K01381; EC 3.4.23.25]
- PHACADRAFT_86559: hypothetical protein [K01381; EC 3.4.23.25]
- PHACADRAFT_31478: hypothetical protein [K01381; EC 3.4.23.25]
- PHACADRAFT_204793: hypothetical protein [K01381; EC 3.4.23.25]
- PHACADRAFT_260098: hypothetical protein [K01336; EC 3.4.21.48, 3.4.21.-]
- PHACADRAFT_53577: hypothetical protein [K17900; EC 3.1.1.3]
- PHACADRAFT_145221: hypothetical protein [K17900; EC 3.1.1.3]
- PHACADRAFT_263038: hypothetical protein [K06902]
- PHACADRAFT_117399: hypothetical protein [K14209]
